Organism: Halopolyspora algeriensis. Proteins placed by automatic annotation (unreviewed entries).

Member: glycine hydroxymethyltransferase (EC 2.1.2.1). Genes: glyA (DFQ14_10778, A0A368VN90)
  (6R)-5,10-methylene-5,6,7,8-tetrahydrofolate + glycine + H2O = (6S)-5,6,7,8-tetrahydrofolate + L-serine [RHEA:15481]
Member: methylenetetrahydrofolate reductase (NADH) (EC 1.5.1.54); methylenetetrahydrofolate reductase [NAD(P)H] (EC 1.5.1.20). Genes: DFQ14_10936 (A0A368VK79), DFQ14_10727 (A0A368VNP4)
  (6S)-5-methyl-5,6,7,8-tetrahydrofolate + NAD(+) = (6R)-5,10-methylene-5,6,7,8-tetrahydrofolate + NADH + H(+) [RHEA:19821]
Member: formate--tetrahydrofolate ligase (EC 6.3.4.3). Genes: fhs (DFQ14_10728, A0A368VN48)
  (6S)-5,6,7,8-tetrahydrofolate + formate + ATP = (6R)-10-formyltetrahydrofolate + ADP + phosphate [RHEA:20221]
Member: methylenetetrahydrofolate dehydrogenase (NADP(+)) (EC 1.5.1.5); methenyltetrahydrofolate cyclohydrolase (EC 3.5.4.9). Genes: folD (DFQ14_11911, A0A368VCE8)
  (6R)-5,10-methylene-5,6,7,8-tetrahydrofolate + NADP(+) = (6R)-5,10-methenyltetrahydrofolate + NADPH [RHEA:22812]
  (6R)-5,10-methenyltetrahydrofolate + H2O = (6R)-10-formyltetrahydrofolate + H(+) [RHEA:23700]
Member: methenyltetrahydrofolate cyclohydrolase (EC 3.5.4.9); methylenetetrahydrofolate dehydrogenase (NADP(+)) (EC 1.5.1.5). Genes: folD (DFQ14_10934, A0A368VI69)
  (6R)-5,10-methenyltetrahydrofolate + H2O = (6R)-10-formyltetrahydrofolate + H(+) [RHEA:23700]
  (6R)-5,10-methylene-5,6,7,8-tetrahydrofolate + NADP(+) = (6R)-5,10-methenyltetrahydrofolate + NADPH [RHEA:22812]

Pathway: tetrahydrofolate interconversion (one-carbon metabolism) in Halopolyspora algeriensis.
